Lipoprotein biosynthesis (N-acyl transfer) in Phaeovulum veldkampii DSM 11550

Class: Protein modification. Proteins placed by automatic annotation (unreviewed entries).

Member: apolipoprotein N-acyltransferase (EC 2.3.1.269). Genes: lnt (C5F46_02875, A0A2T4JM27)
  N-terminal S-1,2-diacyl-sn-glyceryl-L-cysteinyl-[lipoprotein] + a glycerophospholipid = N-acyl-S-1,2-diacyl-sn-glyceryl-L-cysteinyl-[lipoprotein] + a 2-acyl-sn-glycero-3-phospholipid + H(+) [RHEA:48228]
